Menaquinone biosynthesis in Malacoplasma penetrans HF-2

Genome GCF_000011225.1 (Mycoplasmota); 2 of 12 orthologous groups present.

- MenH, 2-succinyl-6-hydroxy-2,4-cyclohexadiene-1-carboxylate synthase (COG0596; EC 4.2.99.20): MYPE_RS02075 (WP_011077218.1, 267 aa), MYPE_RS02840 (WP_011077369.1, 314 aa), MYPE_RS04285 (WP_011077654.1, 300 aa), MYPE_RS04780 (WP_044891315.1, 278 aa)
- MtnN, Futalosine hydrolase (COG0775; EC 3.2.2.26): MYPE_RS02715 (WP_011077345.1, 228 aa)
Not found in this genome: MenF (COG1169), MenD (COG1165), MenC (COG1441), MenE/FadK (COG0318), MenB (COG0447), FadM (COG0824), MenA (COG1575), MqnA (COG1427), Add (COG1816), MqnD (COG2107)
